# Arginine biosynthesis - Leishmania donovani
KEGG pathway ldo00220
Organism: Leishmania donovani (Eukaryotes > Protists > Euglenozoa > Kinetoplasts)
The steps and any description are KEGG's general ones. This genome's genes are matched to them by orthology.
Class: Metabolism > Amino acid metabolism

Reactions
* N-Acetyl-L-citrulline => L-Citrulline. N-Acetyl-L-citrulline + H2O <=> Acetate + L-Citrulline (R09107, EC 3.5.1.16). Catalysed by acetylornithine deacetylase: LDBPK_291680, LDBPK_070430.
* L-Citrulline + L-Aspartate => N-(L-Arginino)succinate. ATP + L-Citrulline + L-Aspartate <=> AMP + Diphosphate + N-(L-Arginino)succinate (R01954, EC 6.3.4.5). Catalysed by argininosuccinate synthase: LDBPK_230300.
* Ammonia => L-Glutamine. ATP + L-Glutamate + Ammonia <=> ADP + Orthophosphate + L-Glutamine (R00253, EC 6.3.1.2). Catalysed by glutamine synthetase: LDBPK_060370.
* L-Glutamine => Carbamoyl phosphate. 2 ATP + L-Glutamine + HCO3- + H2O <=> 2 ADP + Orthophosphate + L-Glutamate + Carbamoyl phosphate (R00575, EC 6.3.5.5). Catalysed by carbamoyl-phosphate synthase: LDBPK_160590.
* N-Acetylornithine => L-Ornithine. N-Acetylornithine + H2O <=> Acetate + L-Ornithine (R00669, EC 3.5.1.16). Catalysed by acetylornithine deacetylase: LDBPK_291680, LDBPK_070430.
* L-Arginine => L-Ornithine + Urea. L-Arginine + H2O <=> L-Ornithine + Urea (R00551, EC 3.5.3.1). Catalysed by arginase: LDBPK_351490.
* L-Glutamate <=> Ammonia. L-Glutamate + NAD+ + H2O <=> 2-Oxoglutarate + Ammonia + NADH + H+ (R00243, EC 1.4.1.2). Catalysed by glutamate dehydrogenase: LDBPK_151070.
* L-Glutamate <=> Ammonia. L-Glutamate + NADP+ + H2O <=> 2-Oxoglutarate + Ammonia + NADPH + H+ (R00248, EC 1.4.1.4). Catalysed by glutamate dehydrogenase (NADP+): LDBPK_283140.
* L-Glutamine => Ammonia. L-Glutamine + H2O <=> L-Glutamate + Ammonia (R00256, EC 6.3.5.5). Catalysed by carbamoyl-phosphate synthase: LDBPK_160590.
* 2-Oxoglutarate => L-Glutamate. L-Alanine + 2-Oxoglutarate <=> Pyruvate + L-Glutamate (R00258, EC 2.6.1.2). Catalysed by alanine transaminase: LDBPK_120580.
* 2-Oxoglutarate => L-Glutamate. L-Aspartate + 2-Oxoglutarate <=> Oxaloacetate + L-Glutamate (R00355, EC 2.6.1.1). Catalysed by aspartate aminotransferase, cytoplasmic: LDBPK_350840; aspartate aminotransferase, mitochondrial: LDBPK_240370.
